# Protein export - Eublepharis macularius (Leopard gecko)
KEGG pathway emc03060
Organism: Eublepharis macularius (Leopard gecko) (Eukaryotes > Animals > Reptiles > Squamata)
Projected from a reference pathway through KEGG orthologs, so not all of it need apply to this organism.
Class: Genetic Information Processing > Folding, sorting and degradation

Genes
- GET3 (129326882): ATPase GET3 [K01551; EC 7.3.2.7, 7.3.-.-]
- SRP14 (129325283): signal recognition particle subunit SRP14 [K03104]
- SRP19 (129334876): signal recognition particle subunit SRP19 [K03105]
- SRP54 (129323654): signal recognition particle subunit SRP54 [K03106; EC 3.6.5.4]
- SRP68 (129328312): signal recognition particle subunit SRP68 [K03107]
- SRP72 (129334747): signal recognition particle subunit SRP72 [K03108]
- SRP9 (129329912): signal recognition particle subunit SRP9 [K03109]
- OXA1L (129338375): YidC/Oxa1 family membrane protein insertase [K03217]
- SEC61G (129337603): protein transport protein Sec61 subunit gamma [K07342]
- SEC61B (129337559): protein transport protein Sec61 subunit beta [K09481]
- HSPA5 (129342048): endoplasmic reticulum chaperone BiP [K09490; EC 5.6.1.10]
- SEC63 (129330818): translocation protein SEC63 [K09540]
- IMMP1L (129324268): mitochondrial inner membrane protease subunit 1 [K09647; EC 3.4.21.-]
- IMMP2L (129336289): mitochondrial inner membrane protease subunit 2 [K09648; EC 3.4.21.-]
- SEC61A1 (129328974): protein transport protein Sec61 subunit alpha [K10956]
- SEC61A2 (129335596): protein transport protein Sec61 subunit alpha [K10956]
- SRPRB (129332041): signal recognition particle receptor subunit beta [K12272]
- SEC62 (129332584): translocation protein SEC62 [K12275]
- SPCS1 (129328210): signal peptidase complex subunit 1 [K12946; EC 3.4.-.-]
- SPCS2 (129325406): signal peptidase complex subunit 2 [K12947; EC 3.4.-.-]
- SPCS3 (129337010): signal peptidase complex subunit 3 [K12948; EC 3.4.-.-]
- SEC11C (129334487): signal peptidase complex catalytic subunit SEC11C [K13280; EC 3.4.21.89]
- SEC11A (129345833): signal peptidase complex catalytic subunit SEC11A [K13280; EC 3.4.21.89]
- SRPRA (129342212): signal recognition particle receptor subunit alpha [K13431]
- SGTA (129330491): small glutamine-rich tetratricopeptide repeat-containing protein alpha isoform X1 [K16365]
- GET1 (129326640): guided entry of tail-anchored proteins factor 1 isoform X1 [K22384]
- GET4 (129340509): Golgi to ER traffic protein 4 homolog isoform X1 [K23387]
- UBL4B (129330373): ubiquitin-like protein 4B [K23388]
- UBL4A (129345899): ubiquitin-like protein 4A [K23388]
- BAG6 (129327037): large proline-rich protein BAG6 isoform X1 [K23390]
- TMEM208 (129344091): SRP-independent targeting protein 2 [K27164]
